Organism: Pontibacillus marinus BH030004 = DSM 16465. Proteins placed by automatic annotation (unreviewed entries).

Sub-pathway: 1,4-dihydroxy-2-naphthoate from chorismate
Step 1 of 7: isochorismate synthase (EC 5.4.4.2). Genes: menF (N783_12475, A0A0A5FZM4)
  chorismate = isochorismate [RHEA:18985]
Step 2 of 7: 2-succinyl-5-enolpyruvyl-6-hydroxy-3-cyclohexene-1-carboxylic-acid synthase (EC 2.2.1.9). Genes: menD (N783_12480, A0A0A5HRM9)
  isochorismate + 2-oxoglutarate + H(+) = 5-enolpyruvoyl-6-hydroxy-2-succinyl-cyclohex-3-ene-1-carboxylate + CO2 [RHEA:25593]
Step 3 of 7: 2-succinyl-6-hydroxy-2,4-cyclohexadiene-1-carboxylate synthase (EC 4.2.99.20). Genes: menH (N783_12485, A0A0A5G558)
  5-enolpyruvoyl-6-hydroxy-2-succinyl-cyclohex-3-ene-1-carboxylate = (1R,6R)-6-hydroxy-2-succinyl-cyclohexa-2,4-diene-1-carboxylate + pyruvate [RHEA:25597]
Step 5 of 7: o-succinylbenzoate--CoA ligase (EC 6.2.1.26). Genes: menE (N783_12495, A0A0A5G5C0)
  2-succinylbenzoate + ATP + CoA = 2-succinylbenzoyl-CoA + AMP + diphosphate [RHEA:17009]
Step 6 of 7: 1,4-dihydroxy-2-naphthoyl-CoA synthase (EC 4.1.3.36). Genes: menB (N783_12490, A0A0A5G2M2)
  2-succinylbenzoyl-CoA + H(+) = 1,4-dihydroxy-2-naphthoyl-CoA + H2O [RHEA:26562]

Not placed at a step:
Other members. Genes: N783_12500 (A0A0A5FZM9)

Pathway: 1,4-dihydroxy-2-naphthoate biosynthesis (quinol/quinone metabolism) in Pontibacillus marinus BH030004 = DSM 16465.
